Stutzerimonas balearica JWOYS.421

Carbohydrate-active enzymes of this genome, by CAZy family (locus or protein name [GenBank protein]).
Taxonomy ID: 74829
Lineage: cellular organisms; Bacteria; Pseudomonadati; Pseudomonadota; Gammaproteobacteria; Pseudomonadales; Pseudomonadaceae; Stutzerimonas; Stutzerimonas stutzeri group
Glycoside Hydrolases (GH) in 27 proteins; GlycosylTransferases (GT) in 34 proteins; Carbohydrate Esterases (CE) in 2 proteins; Carbohydrate-Binding Modules (CBM) in 8 proteins

GH1 (1): ACRYHF_00415 [XXR07304.1]
GH3 (1): ACRYHF_12795 (NagZ) [XXR05724.1]
GH5 (2): ACRYHF_07230 [XXR08578.1]; ACRYHF_14100 [XXR05969.1]
GH13 (5): ACRYHF_09505 [XXR08999.1]; ACRYHF_17065 [XXR06531.1]; ACRYHF_17095 [XXR06537.1]; ACRYHF_09045 (TreS) [XXR08914.1]; ACRYHF_09040 [XXR08913.1]
GH13+CBM20 (1): ACRYHF_17110 (MtA) [XXR09268.1]
GH17 (1): ACRYHF_06690 [XXR08478.1]
GH17+GT2 (1): ACRYHF_06255 [XXR08401.1]
GH23 (5): ACRYHF_08190 [XXR08757.1]; ACRYHF_00480 [XXR07317.1]; ACRYHF_07265 [XXR08585.1]; ACRYHF_05580 (MltF) [XXR08274.1]; ACRYHF_14775 [XXR06091.1]
GH23+CBM50+CBM50+CBM50 (1): ACRYHF_08915 [XXR08891.1]
GH37 (1): ACRYHF_18925 (TreF) [XXR06882.1]
GH39 (1): ACRYHF_12615 [XXR05688.1]
GH73 (1): ACRYHF_06590 (FlgJ) [XXR08459.1]
GH77 (1): ACRYHF_09510 (MalQ) [XXR09000.1]
GH103 (2): ACRYHF_18440 (MltB) [XXR06788.1]; ACRYHF_18405 [XXR06781.1]
GT2 (7): ACRYHF_10905 [XXR05372.1]; ACRYHF_12585 [XXR05682.1]; ACRYHF_18705 [XXR06838.1]; ACRYHF_10915 [XXR05374.1]; ACRYHF_12640 [XXR05693.1]; ACRYHF_01140 [XXR07439.1]; ACRYHF_07205 [XXR08573.1]
GT4 (8): ACRYHF_12620 [XXR05689.1]; ACRYHF_12625 [XXR05690.1]; ACRYHF_10860 [XXR09231.1]; ACRYHF_18735 [XXR06844.1]; ACRYHF_00405 [XXR07302.1]; ACRYHF_14065 [XXR05963.1]; ACRYHF_10920 [XXR05375.1]; ACRYHF_12605 [XXR05686.1]
GT5 (1): ACRYHF_09520 (GlgA) [XXR09002.1]
GT9 (2): ACRYHF_18740 (WaaC) [XXR06845.1]; ACRYHF_18745 (WaaF) [XXR06846.1]
GT19 (1): ACRYHF_13820 (LpxB) [XXR09253.1]
GT20 (1): ACRYHF_04755 (OtsA) [XXR08115.1]
GT26 (1): ACRYHF_07200 [XXR08572.1]
GT28 (1): ACRYHF_16205 (MurG) [XXR06366.1]
GT30 (1): ACRYHF_18635 (WaaA) [XXR06825.1]
GT35 (2): ACRYHF_01730 [XXR07552.1]; ACRYHF_19835 (GlgP) [XXR07053.1]
GT51 (3): ACRYHF_02830 [XXR09162.1]; ACRYHF_04615 (MrcB) [XXR08093.1]; ACRYHF_19375 (MtgA) [XXR06967.1]
GT104 (1): ACRYHF_12965 (EarP) [XXR05755.1]
GT119 (2): ACRYHF_18445 (RodA) [XXR06789.1]; ACRYHF_16210 (FtsW) [XXR06367.1]
GT121 (1): ACRYHF_18690 [XXR06835.1]
GTnc (1): ACRYHF_18695 [XXR06836.1]
CE4 (1): ACRYHF_05285 (PuuE) [XXR08215.1]
CE11 (1): ACRYHF_16175 (LpxC) [XXR06360.1]
CBM48+GH13 (2): ACRYHF_09495 (GlgX) [XXR08997.1]; ACRYHF_09515 (TreZ) [XXR09001.1]
CBM50 (3): ACRYHF_00230 [XXR07267.1]; ACRYHF_03270 [XXR07841.1]; ACRYHF_13705 [XXR09250.1]
CBMnc+GH13 (1): ACRYHF_09050 (GlgB) [XXR08915.1]